Organism: Mus musculus (translated from human by orthology)

Regulation collected from pathway and interaction resources:
- Casp1 (Caspase-1) inhibits [this gene product] [InnateDB, Macrophage; PMID 15030775, 23625868, 11051551, 11432859, 11536016, 15190255, 15383541, 15456791, 17382568]
- Cop1 (E3 ubiquitin-protein ligase COP1) inhibits [this gene product] [Macrophage; PMID 11051551, 11432859, 11536016, 15383541]
- Lmx1b induces transcription of [this gene product] [TRRUST, DoRothEA confidence D; PMID 10767331]
- Nfkb1 (Nuclear factor NF-kappa-B p105 subunit) induces transcription of [this gene product] [TRRUST, DoRothEA confidence D; PMID 18056399]
- Rela (Transcription factor p65) induces transcription of [this gene product] [ExTRI, TRRUST, DoRothEA confidence D; PMID 18056399]
- Binding partners, no direction known: Pycard [DeathDomain, HINT, InnateDB, Macrophage; PMID 15030775, 15456791, 23625868, 17382568]; Sugt1 [HINT, InnateDB; PMID 17420470, 17435760]

Target: Nlrp2
Identifier: Q4PLS0
Protein name: NACHT, LRR and PYD domains-containing protein 2